# Metabolism of xenobiotics by cytochrome P450 - Hetaerina americana (American ruby spot damselfly)
KEGG pathway hamr00980
Organism: Hetaerina americana (American ruby spot damselfly) (Eukaryotes > Animals > Insects > other Insecta)
The steps and any description are KEGG's general ones. This genome's genes are matched to them by orthology.
Class: Metabolism > Xenobiotics biodegradation and metabolism

## Reactions
- (1R,2S)-Naphthalene 1,2-oxide => (1R)-Hydroxy-(2R)-glutathionyl-1,2-dihydronaphthalene. (1R,2S)-Naphthalene 1,2-oxide + Glutathione <=> (1R)-Hydroxy-(2R)-glutathionyl-1,2-dihydronaphthalene (R07002, EC 2.5.1.18). Catalysed by glutathione S-transferase: 139690305, 139691855, GstT3 (139691870), 139692611, 139695024, 139696399, 139698249, 139700889; prostaglandin-H2 D-isomerase / glutathione transferase: 139686723, 139686724, 139686725, 139686857, 139699102, 139700678, 139700976.
- 1,2-Dihydronaphthalene-1,2-diol => Naphthalene-1,2-diol. 1,2-Dihydronaphthalene-1,2-diol + NADP+ <=> Naphthalene-1,2-diol + NADPH + H+ (R07015, EC 1.3.1.20). Catalysed by dihydrodiol dehydrogenase / D-xylose 1-dehydrogenase (NADP): 139700274.
- (1S,2R)-Naphthalene 1,2-oxide => (1R)-Glutathionyl-(2R)-hydroxy-1,2-dihydronaphthalene. (1S,2R)-Naphthalene 1,2-oxide + Glutathione <=> (1R)-Glutathionyl-(2R)-hydroxy-1,2-dihydronaphthalene (R07003, EC 2.5.1.18). Catalysed by glutathione S-transferase: 139690305, 139691855, GstT3, 139692611, 139695024, 139696399, 139698249, 139700889; prostaglandin-H2 D-isomerase / glutathione transferase: 139686723, 139686724, 139686725, 139686857, 139699102, 139700678, 139700976.
- (1S,2R)-Naphthalene 1,2-oxide => (1S)-Hydroxy-(2S)-glutathionyl-1,2-dihydronaphthalene. (1S,2R)-Naphthalene 1,2-oxide + Glutathione <=> (1S)-Hydroxy-(2S)-glutathionyl-1,2-dihydronaphthalene (R07004, EC 2.5.1.18). Catalysed by glutathione S-transferase: 139690305, 139691855, GstT3, 139692611, 139695024, 139696399, 139698249, 139700889; prostaglandin-H2 D-isomerase / glutathione transferase: 139686723, 139686724, 139686725, 139686857, 139699102, 139700678, 139700976.
- 1-Nitronaphthalene-7,8-oxide => 1-Nitro-7-hydroxy-8-glutathionyl-7,8-dihydronaphthalene. 1-Nitronaphthalene-7,8-oxide + Glutathione <=> 1-Nitro-7-hydroxy-8-glutathionyl-7,8-dihydronaphthalene (R07023, EC 2.5.1.18). Catalysed by glutathione S-transferase: 139690305, 139691855, GstT3, 139692611, 139695024, 139696399, 139698249, 139700889; prostaglandin-H2 D-isomerase / glutathione transferase: 139686723, 139686724, 139686725, 139686857, 139699102, 139700678, 139700976.
- 1-Nitronaphthalene-7,8-oxide => 1-Nitro-7-glutathionyl-8-hydroxy-7,8-dihydronaphthalene. 1-Nitronaphthalene-7,8-oxide + Glutathione <=> 1-Nitro-7-glutathionyl-8-hydroxy-7,8-dihydronaphthalene (R07024, EC 2.5.1.18). Catalysed by glutathione S-transferase: 139690305, 139691855, GstT3, 139692611, 139695024, 139696399, 139698249, 139700889; prostaglandin-H2 D-isomerase / glutathione transferase: 139686723, 139686724, 139686725, 139686857, 139699102, 139700678, 139700976.
- 1-Nitronaphthalene-5,6-oxide => 1-Nitro-5-hydroxy-6-glutathionyl-5,6-dihydronaphthalene. 1-Nitronaphthalene-5,6-oxide + Glutathione <=> 1-Nitro-5-hydroxy-6-glutathionyl-5,6-dihydronaphthalene (R07025, EC 2.5.1.18). Catalysed by glutathione S-transferase: 139690305, 139691855, GstT3, 139692611, 139695024, 139696399, 139698249, 139700889; prostaglandin-H2 D-isomerase / glutathione transferase: 139686723, 139686724, 139686725, 139686857, 139699102, 139700678, 139700976.
- 1-Nitronaphthalene-5,6-oxide => 1-Nitro-5-glutathionyl-6-hydroxy-5,6-dihydronaphthalene. 1-Nitronaphthalene-5,6-oxide + Glutathione <=> 1-Nitro-5-glutathionyl-6-hydroxy-5,6-dihydronaphthalene (R07026, EC 2.5.1.18). Catalysed by glutathione S-transferase: 139690305, 139691855, GstT3, 139692611, 139695024, 139696399, 139698249, 139700889; prostaglandin-H2 D-isomerase / glutathione transferase: 139686723, 139686724, 139686725, 139686857, 139699102, 139700678, 139700976.
- Bromobenzene-3,4-oxide => 3,4-Dihydro-3-hydroxy-4-S-glutathionyl bromobenzene. Bromobenzene-3,4-oxide + Glutathione <=> 3,4-Dihydro-3-hydroxy-4-S-glutathionyl bromobenzene (R07069, EC 2.5.1.18). Catalysed by glutathione S-transferase: 139690305, 139691855, GstT3, 139692611, 139695024, 139696399, 139698249, 139700889; prostaglandin-H2 D-isomerase / glutathione transferase: 139686723, 139686724, 139686725, 139686857, 139699102, 139700678, 139700976.
- Bromobenzene-2,3-oxide => 2,3-Dihydro-2-S-glutathionyl-3-hydroxy bromobenzene. Bromobenzene-2,3-oxide + Glutathione <=> 2,3-Dihydro-2-S-glutathionyl-3-hydroxy bromobenzene (R07070, EC 2.5.1.18). Catalysed by glutathione S-transferase: 139690305, 139691855, GstT3, 139692611, 139695024, 139696399, 139698249, 139700889; prostaglandin-H2 D-isomerase / glutathione transferase: 139686723, 139686724, 139686725, 139686857, 139699102, 139700678, 139700976.
- Benzo[a]pyrene-7,8-dihydrodiol => 7,8-Dihydro-7-hydroxy-8-S-glutathionyl-benzo[a]pyrene. Benzo[a]pyrene-7,8-dihydrodiol + Glutathione <=> 7,8-Dihydro-7-hydroxy-8-S-glutathionyl-benzo[a]pyrene + H2O (R07084, EC 2.5.1.18). Catalysed by glutathione S-transferase: 139690305, 139691855, GstT3, 139692611, 139695024, 139696399, 139698249, 139700889; prostaglandin-H2 D-isomerase / glutathione transferase: 139686723, 139686724, 139686725, 139686857, 139699102, 139700678, 139700976.
- Benzo[a]pyrene-4,5-oxide => 4,5-Dihydro-4-hydroxy-5-S-glutathionyl-benzo[a]pyrene. Benzo[a]pyrene-4,5-oxide + Glutathione <=> 4,5-Dihydro-4-hydroxy-5-S-glutathionyl-benzo[a]pyrene (R07083, EC 2.5.1.18). Catalysed by glutathione S-transferase: 139690305, 139691855, GstT3, 139692611, 139695024, 139696399, 139698249, 139700889; prostaglandin-H2 D-isomerase / glutathione transferase: 139686723, 139686724, 139686725, 139686857, 139699102, 139700678, 139700976.
- 2,2-Dichloroacetaldehyde => S-(2,2-Dichloro-1-hydroxy)ethyl glutathione. 2,2-Dichloroacetaldehyde + Glutathione <=> S-(2,2-Dichloro-1-hydroxy)ethyl glutathione (R07091, EC 2.5.1.18). Catalysed by glutathione S-transferase: 139690305, 139691855, GstT3, 139692611, 139695024, 139696399, 139698249, 139700889; prostaglandin-H2 D-isomerase / glutathione transferase: 139686723, 139686724, 139686725, 139686857, 139699102, 139700678, 139700976.
- 1,1-Dichloroethylene epoxide => 2-(S-Glutathionyl)acetyl chloride. 1,1-Dichloroethylene epoxide + Glutathione <=> 2-(S-Glutathionyl)acetyl chloride + Hydrochloric acid (R07092, EC 2.5.1.18). Catalysed by glutathione S-transferase: 139690305, 139691855, GstT3, 139692611, 139695024, 139696399, 139698249, 139700889; prostaglandin-H2 D-isomerase / glutathione transferase: 139686723, 139686724, 139686725, 139686857, 139699102, 139700678, 139700976.
- 2-(S-Glutathionyl)acetyl chloride => 2-(S-Glutathionyl)acetyl glutathione. 2-(S-Glutathionyl)acetyl chloride + Glutathione <=> 2-(S-Glutathionyl)acetyl glutathione + Hydrochloric acid (R07094, EC 2.5.1.18). Catalysed by glutathione S-transferase: 139690305, 139691855, GstT3, 139692611, 139695024, 139696399, 139698249, 139700889; prostaglandin-H2 D-isomerase / glutathione transferase: 139686723, 139686724, 139686725, 139686857, 139699102, 139700678, 139700976.
- Chloroacetyl chloride => S-(2-Chloroacetyl)glutathione. Chloroacetyl chloride + Glutathione <=> S-(2-Chloroacetyl)glutathione + Hydrochloric acid (R07093, EC 2.5.1.18). Catalysed by glutathione S-transferase: 139690305, 139691855, GstT3, 139692611, 139695024, 139696399, 139698249, 139700889; prostaglandin-H2 D-isomerase / glutathione transferase: 139686723, 139686724, 139686725, 139686857, 139699102, 139700678, 139700976.
- Chloral hydrate => Trichloroethanol. Chloral hydrate + NADH + H+ <=> Trichloroethanol + NAD+ + H2O (R07105, EC 1.1.1.1). Catalysed by S-(hydroxymethyl)glutathione dehydrogenase / alcohol dehydrogenase: Fdh (139691253).
- Trichloroethanol <=> Trichloroethanol glucuronide. Trichloroethanol + UDP-glucuronate <=> Trichloroethanol glucuronide + UDP (R07106, EC 2.4.1.17). Catalysed by glucuronosyltransferase: 139687637, 139693465, 139693801, 139694290, 139698936, 139700070.
- Trichloroethene => S-(1,2-Dichlorovinyl)glutathione. Trichloroethene + Glutathione <=> S-(1,2-Dichlorovinyl)glutathione + Hydrochloric acid (R07100, EC 2.5.1.18). Catalysed by glutathione S-transferase: 139690305, 139691855, GstT3, 139692611, 139695024, 139696399, 139698249, 139700889; prostaglandin-H2 D-isomerase / glutathione transferase: 139686723, 139686724, 139686725, 139686857, 139699102, 139700678, 139700976.
- 2-Bromoacetaldehyde => S-(Formylmethyl)glutathione. 2-Bromoacetaldehyde + Glutathione <=> S-(Formylmethyl)glutathione + Hydrobromic acid (R07116, EC 2.5.1.18). Catalysed by glutathione S-transferase: 139690305, 139691855, GstT3, 139692611, 139695024, 139696399, 139698249, 139700889; prostaglandin-H2 D-isomerase / glutathione transferase: 139686723, 139686724, 139686725, 139686857, 139699102, 139700678, 139700976.
- 1,2-Dibromoethane => Glutathione episulfonium ion. 1,2-Dibromoethane + Glutathione + H+ <=> Glutathione episulfonium ion + 2 Hydrobromic acid (R07113, EC 2.5.1.18). Catalysed by glutathione S-transferase: 139690305, 139691855, GstT3, 139692611, 139695024, 139696399, 139698249, 139700889; prostaglandin-H2 D-isomerase / glutathione transferase: 139686723, 139686724, 139686725, 139686857, 139699102, 139700678, 139700976.
- Aflatoxin B1-exo-8,9-epoxide => Aflatoxin B1exo-8,9-epoxide-GSH. Aflatoxin B1-exo-8,9-epoxide + Glutathione <=> Aflatoxin B1exo-8,9-epoxide-GSH (R09409, EC 2.5.1.18). Catalysed by glutathione S-transferase: 139690305, 139691855, GstT3, 139692611, 139695024, 139696399, 139698249, 139700889; prostaglandin-H2 D-isomerase / glutathione transferase: 139686723, 139686724, 139686725, 139686857, 139699102, 139700678, 139700976.
- 4-(N-Nitrosomethylamino)-1-(3-pyridyl)-1-butanone => 4-(Methylnitrosamino)-1-(3-pyridyl)-1-butanol. 4-(N-Nitrosomethylamino)-1-(3-pyridyl)-1-butanone + NADPH + H+ <=> 4-(Methylnitrosamino)-1-(3-pyridyl)-1-butanol + NADP+ (R09420, EC 1.1.1.184). Catalysed by carbonyl reductase 1: 139701031.
- Links 4-(Methylnitrosamino)-1-(3-pyridyl)-1-butanol and 4-(Methylnitrosamino)-1-(3-pyridyl)-1-butanol glucuronide. 4-(Methylnitrosamino)-1-(3-pyridyl)-1-butanol + UDP-glucuronate <=> 4-(Methylnitrosamino)-1-(3-pyridyl)-1-butanol glucuronide + UDP (R09426, EC 2.4.1.17). Catalysed by glucuronosyltransferase: 139687637, 139693465, 139693801, 139694290, 139698936, 139700070.
- Links 4-(Methylnitrosamino)-1-(3-pyridyl)-1-butanol and NNAL-N-glucuronide. 4-(Methylnitrosamino)-1-(3-pyridyl)-1-butanol + UDP-glucuronate <=> NNAL-N-glucuronide + UDP (R09427, EC 2.4.1.17). Catalysed by glucuronosyltransferase: 139687637, 139693465, 139693801, 139694290, 139698936, 139700070.
